Organism: Rhodoluna lacicola. Proteins placed by automatic annotation (unreviewed entries).

Member: apolipoprotein N-acyltransferase (EC 2.3.1.269). Genes: lnt (Rhola_00008270, A0A060JN33)
  N-terminal S-1,2-diacyl-sn-glyceryl-L-cysteinyl-[lipoprotein] + a glycerophospholipid = N-acyl-S-1,2-diacyl-sn-glyceryl-L-cysteinyl-[lipoprotein] + a 2-acyl-sn-glycero-3-phospholipid + H(+) [RHEA:48228]

Pathway: lipoprotein biosynthesis (N-acyl transfer) (protein modification) in Rhodoluna lacicola.
